Organism: Digitaria exilis
Source: MapMan bin assignment (PLAZA 5.0)

Component MAC5 (2):
Dexi4A01G0005210, Dexi4B01G0005590

Component Bud13 (2):
Dexi4A01G0002340, Dexi4B01G0002970

Component Prp17 (1):
Dexi9B01G0032000

Component SKIP/MAC6 (2):
Dexi4A01G0008270, Dexi4B01G0008630

Component MAC7 (2):
Dexi9B01G0032670 Dexi9A01G0033860

Component SYF1/MAC9 (3):
Dexi2A01G0035070, Dexi2B01G0033810, Dexi4B01G0009910

Component CRN/MAC10 (2):
Dexi3A01G0023800, Dexi3B01G0024500

Component SYF2 (2):
Dexi4A01G0023160, Dexi4B01G0022650

Component MOS2 (3):
Dexi9B01G0040250, Dexi9A01G0041140, Dexi9B01G0040230

Component Bud31 (6):
Dexi5B01G0033230 Dexi3B01G0022190 Dexi3A01G0021620 Dexi5B01G0002260 Dexi5A01G0033080 Dexi5A01G0002200

MapMan bin: RNA processing > pre-mRNA splicing > spliceosome-associated non-snRNP MOS4-associated complex (MAC) > associated components
Identifier: 16.2.5.2
Parent bin: RNA processing > pre-mRNA splicing > spliceosome-associated non-snRNP MOS4-associated complex (MAC)
Child terms with annotated genes: RNA processing > pre-mRNA splicing > spliceosome-associated non-snRNP MOS4-associated complex (MAC) > associated components > component MAC5 (2); RNA processing > pre-mRNA splicing > spliceosome-associated non-snRNP MOS4-associated complex (MAC) > associated components > component Bud13 (2); RNA processing > pre-mRNA splicing > spliceosome-associated non-snRNP MOS4-associated complex (MAC) > associated components > component Prp17 (1); RNA processing > pre-mRNA splicing > spliceosome-associated non-snRNP MOS4-associated complex (MAC) > associated components > component SKIP/MAC6 (2); RNA processing > pre-mRNA splicing > spliceosome-associated non-snRNP MOS4-associated complex (MAC) > associated components > component MAC7 (2); RNA processing > pre-mRNA splicing > spliceosome-associated non-snRNP MOS4-associated complex (MAC) > associated components > component SYF1/MAC9 (3); RNA processing > pre-mRNA splicing > spliceosome-associated non-snRNP MOS4-associated complex (MAC) > associated components > component CRN/MAC10 (2); RNA processing > pre-mRNA splicing > spliceosome-associated non-snRNP MOS4-associated complex (MAC) > associated components > component SYF2 (2); RNA processing > pre-mRNA splicing > spliceosome-associated non-snRNP MOS4-associated complex (MAC) > associated components > component MOS2 (3); RNA processing > pre-mRNA splicing > spliceosome-associated non-snRNP MOS4-associated complex (MAC) > associated components > component Bud31 (6)
